# RNA biosynthesis > RNA polymerase II-dependent transcription > RNA polymerase-II assembly and nuclear import > nuclear import factor (GPN3)

Organism: Helianthus annuus
Source: MapMan bin assignment (PLAZA 5.0)

Genes assigned to this bin (1):
- HanXRQChr08g0231361

Identifier: 15.3.1.5
Parent bin: RNA biosynthesis > RNA polymerase II-dependent transcription > RNA polymerase-II assembly and nuclear import
